Organism: Oryza sativa ssp. japonica
Source: MapMan bin assignment (PLAZA 5.0)

Systemic acquired resistance (29):
- LOC107276062 (probable sarcosine oxidase)
- LOC4327296 (probable sarcosine oxidase)
- LOC4329687 (calmodulin-binding protein 60 D)
- LOC4344349 (transcription factor TGA2.1-like)
- LOC4333192 (calmodulin-binding protein 60 A)
- LOC4351072 (uncharacterized LOC4351072)
- Os11g0379251
- LOC4349222 (protein SAR DEFICIENT 4)
- LOC4340708 (transcription factor TGAL3-like)
- LOC4351074 (calmodulin-binding protein 60 B)
- LOC107276160 (protein SAR DEFICIENT 1)
- LOC9266109 (transcription factor TGAL1-like)
- LOC107276263 (transcription factor TGAL1-like)
- Os03g0823900
- LOC4346682 (protein SAR DEFICIENT 1)
- LOC4327315 (BTB/POZ domain and ankyrin repeat-containing protein NPR1-like)
- LOC4352498 (calmodulin-binding protein 60 D)
- LOC4334299 (calmodulin-binding protein 60 B)
- LOC107276475 (calmodulin-binding protein 60 B)
- LOC4325688 (protein SAR DEFICIENT 1)
- LOC4335948 (calmodulin-binding protein 60 D)
- LOC4326907 (transcription factor TGA2.3-like)
- TGA2.2 (transcription factor TGA2.2-like)
- LOC4351085 (calmodulin-binding protein 60 F)
- LOC4352496 (calmodulin-binding protein 60 A)
- LOC4329134 (negative regulator of systemic acquired resistance SNI1)
- LOC4352447 (probable sarcosine oxidase)
- LOC4328487 (calmodulin-binding protein 60 C)
- LOC9272722 (calmodulin-binding protein 60 A)

Defensin activities (9):
- DEFL10
- LOC4331501 (defensin-like protein)
- LOC4330051 (defensin-like protein CAL1)
- Os02g0172000
- LOC107277757 (defensin-like protein CAL1)
- LOC4335120 (defensin J1-2)
- LOC9269340 (defensin-like protein 8)
- OsPDF1.2
- DEFL4

WRKY33-dependent plant immunity (7):
LOC136356687, LOC4327518, LOC4327561, LOC4338474, LOC4339092, LOC9272551, OsVQ31

Polygalacturonase inhibitor (6):
- LOC107278071 (polygalacturonase inhibitor 1-like)
- LOC4337549 (polygalacturonase inhibitor)
- LOC4337550 (polygalacturonase inhibitor)
- LOC4337551 (polygalacturonase inhibitor 1)
- LOC4343645 (polygalacturonase inhibitor 1-like)
- PGIP2

MapMan bin: External stimuli response > pathogen > defense mechanisms
Identifier: 26.9.3
Parent bin: External stimuli response > pathogen
Child terms with annotated genes: External stimuli response > pathogen > defense mechanisms > systemic acquired resistance (SAR) (29); External stimuli response > pathogen > defense mechanisms > defensin activities (9); External stimuli response > pathogen > defense mechanisms > WRKY33-dependent plant immunity (7); External stimuli response > pathogen > defense mechanisms > pathogen polygalacturonase inhibitor (PGIP) (6)
